A KEGG organism pathway
Organism: Poecilia formosa (Amazon molly) (Eukaryotes > Animals > Fishes > other Teleostei)
Genes are placed on KEGG's reference pathway by orthology. The organism may not use every step.

Genes:
- cdk7 (103142949): cyclin-dependent kinase 7 [K02202; EC 2.7.11.22, 2.7.11.23]
- 103129732: TATA box-binding protein-like protein 2 isoform X1 [K03120]
- tbp (103136497): TATA-box-binding protein [K03120]
- 107837775: TATA-box-binding protein-like [K03120]
- gtf2a1 (103147680): transcription initiation factor TFIIA large subunit [K03122]
- gtf2a2 (103129418): transcription initiation factor TFIIA small subunit [K03123]
- gtf2b (103149521): transcription initiation factor TFIIB [K03124]
- taf1 (103145617): transcription initiation factor TFIID subunit 1 isoform X1 [K03125; EC 2.3.1.48, 2.7.11.1]
- taf12 (103141578): transcription initiation factor TFIID subunit 12 [K03126]
- taf13 (103151307): transcription initiation factor TFIID subunit 13 [K03127]
- taf2 (103136949): transcription initiation factor TFIID subunit 2 [K03128]
- taf4 (103147791): transcription initiation factor TFIID subunit 4 [K03129]
- taf5 (103131507): transcription initiation factor TFIID subunit 5 [K03130]
- taf5l (103153638): transcription initiation factor TFIID subunit 5 [K03130]
- taf6l (103148891): TAF6-like RNA polymerase II p300/CBP-associated factor-associated factor 65 kDa subunit 6L [K03131]
- taf7 (103140163): transcription initiation factor TFIID subunit 7 [K03132]
- taf10 (103138996): transcription initiation factor TFIID subunit 10 [K03134]
- taf11 (103144035): transcription initiation factor TFIID subunit 11 [K03135]
- gtf2e1 (103150638): transcription initiation factor TFIIE subunit alpha [K03136]
- gtf2e2 (103137787): transcription initiation factor TFIIE subunit beta [K03137]
- gtf2f1 (103145448): transcription initiation factor TFIIF subunit alpha [K03138]
- 103141498: transcription initiation factor TFIIF subunit beta [K03139; EC 5.6.2.-]
- gtf2f2a (103143529): transcription initiation factor TFIIF subunit beta [K03139; EC 5.6.2.-]
- gtf2h1 (103141320): transcription initiation factor TFIIH subunit 1 [K03141]
- gtf2h2 (103155672): transcription initiation factor TFIIH subunit 2 [K03142]
- gtf2h3 (103135349): transcription initiation factor TFIIH subunit 3 [K03143]
- gtf2h4 (103130703): transcription initiation factor TFIIH subunit 4 [K03144]
- ccnh (103145083): cyclin H [K06634]
- 103145109: cyclin H [K06634]
- mnat1 (103154793): CDK-activating kinase assembly factor MAT1 [K10842]
- ercc3 (103143525): TFIIH basal transcription factor complex helicase XPB subunit [K10843; EC 5.6.2.4]
- 103143605: TFIIH basal transcription factor complex helicase XPB subunit-like [K10843; EC 5.6.2.4]
- ercc2 (103138313): TFIIH basal transcription factor complex helicase XPD subunit [K10844; EC 5.6.2.3]
- gtf2h5 (103134721): TFIIH basal transcription factor complex TTD-A subunit [K10845]
- taf9 (103156627): transcription initiation factor TFIID subunit 9 [K14535]
- taf8 (103152496): transcription initiation factor TFIID subunit 8 [K14649]
- taf3 (103154907): transcription initiation factor TFIID subunit 3 [K14650]

This pathway is Basal transcription factors - Poecilia formosa (Amazon molly).
KEGG pathway pfor03022
Class: Genetic Information Processing > Transcription
